# Glycosphingolipid biosynthesis - ganglio series - Oryzias latipes (Japanese medaka)
KEGG pathway ola00604
Organism: Oryzias latipes (Japanese medaka) (Eukaryotes > Animals > Fishes > other Teleostei)
Projected from a reference pathway through KEGG orthologs, so not all of it need apply to this organism.
Class: Metabolism > Glycan biosynthesis and metabolism

## Glycosphingolipid biosynthesis, ganglio series, LacCer => GT3 (module M00069, complete in this genome)
1) Lactosylceramide => GM3. CMP-N-acetylneuraminate + Lactosylceramide <=> CMP + GM3 (R05937, EC 2.4.3.9). Catalysed by lactosylceramide alpha-2,3-sialyltransferase (sialyltransferase 9): st3gal5 (101156587).
2) GM3 => GD3. CMP-N-acetylneuraminate + GM3 <=> CMP + GD3 (R05940, EC 2.4.3.8). Catalysed by alpha-N-acetylneuraminate alpha-2,8-sialyltransferase (sialyltransferase 8A): st8sia1 (100049518).
3) GD3 => GT3. CMP-N-acetylneuraminate + GD3 <=> CMP + GT3 (R05947, EC 2.4.3.8). Catalysed by alpha-N-acetyl-neuraminate alpha-2,8-sialyltransferase (sialyltransferase 8E): st8sia5 (100049383); alpha-N-acetylneuraminate alpha-2,8-sialyltransferase (sialyltransferase 8A): st8sia1.

## Further reactions
  Lactosylceramide => GA2. UDP-N-acetyl-D-galactosamine + Lactosylceramide <=> UDP + GA2 (R05938, EC 2.4.1.92). Catalysed by (N-Acetylneuraminyl)-galactosylglucosylceramide N-acetylgalactosaminyltransferase: b4galnt1b (101155420), b4galnt1a (101171003).
  GA2 => Asialo-GM1. UDP-D-galactose + GA2 <=> UDP + Asialo-GM1 (R05956, EC 2.4.1.62). Catalysed by ganglioside galactosyltransferase: b3galt4 (101168709).
  Asialo-GM1 => GM1b. CMP-N-acetylneuraminate + Asialo-GM1 <=> CMP + GM1b (R05957, EC 2.4.3.2). Catalysed by beta-galactoside alpha-2,3-sialyltransferase (sialyltransferase 4A): st3gal1 (100049378); beta-galactoside alpha-2,3-sialyltransferase (sialyltransferase 4B): st3gal2 (100144348).
  GM1b => GD1c. CMP-N-acetylneuraminate + GM1b <=> CMP + GD1c (R05958). Catalysed by alpha-N-acetyl-neuraminate alpha-2,8-sialyltransferase (sialyltransferase 8E): st8sia5.
  GM1b => GD1a. CMP-N-acetylneuraminate + GM1b <=> CMP + GD1a (R05959, EC 2.4.3.7). Catalysed by N-acetylgalactosaminide alpha-2,6-sialyltransferase (sialyltransferase 7C): st6galnac3 (100049534); N-acetylgalactosaminide alpha-2,6-sialyltransferase (sialyltransferase 7D): st6galnac4 (101164661); N-acetylgalactosaminide alpha-2,6-sialyltransferase (sialyltransferase 7E): st6galnac5b (100125460), st6galnac5a (101171941); N-acetylgalactosaminide alpha-2,6-sialyltransferase (sialyltransferase 7F): st6galnac6 (101157959).
  GM3 => GM2. UDP-N-acetyl-D-galactosamine + GM3 <=> UDP + GM2 (R05939, EC 2.4.1.92). Catalysed by (N-Acetylneuraminyl)-galactosylglucosylceramide N-acetylgalactosaminyltransferase: b4galnt1b, b4galnt1a.
  GM2 => GM1. UDP-D-galactose + GM2 <=> UDP + GM1 (R05941, EC 2.4.1.62). Catalysed by ganglioside galactosyltransferase: b3galt4.
  GM1 => GD1a. CMP-N-acetylneuraminate + GM1 <=> CMP + GD1a (R05942, EC 2.4.3.2). Catalysed by beta-galactoside alpha-2,3-sialyltransferase (sialyltransferase 4A): st3gal1; beta-galactoside alpha-2,3-sialyltransferase (sialyltransferase 4B): st3gal2.
  GD1a => GT1a. CMP-N-acetylneuraminate + GD1a <=> CMP + GT1a (R05943, EC 2.4.3.-). Catalysed by alpha-N-acetyl-neuraminate alpha-2,8-sialyltransferase (sialyltransferase 8E): st8sia5.
  GD1a => GT1aalpha. CMP-N-acetylneuraminate + GD1a <=> CMP + GT1aalpha (R05945). Catalysed by N-acetylgalactosaminide alpha-2,6-sialyltransferase (sialyltransferase 7F): st6galnac6.
  GM1 => GM2. GM1 + H2O <=> GM2 + D-Galactose (R06010, EC 3.2.1.23). Catalysed by beta-galactosidase: glb1 (101167424).
  GM2 => GM3. GM2 + H2O <=> GM3 + N-Acetyl-D-galactosamine (R06004, EC 3.2.1.52). Catalysed by hexosaminidase: hexa (101172329), hexb (101158618).
  GD3 => GD2. UDP-N-acetyl-D-galactosamine + GD3 <=> UDP + GD2 (R05946, EC 2.4.1.92). Catalysed by (N-Acetylneuraminyl)-galactosylglucosylceramide N-acetylgalactosaminyltransferase: b4galnt1b, b4galnt1a.
  GD2 => GD1b. UDP-D-galactose + GD2 <=> UDP + GD1b (R05948, EC 2.4.1.62). Catalysed by ganglioside galactosyltransferase: b3galt4.
  GD1b => GT1b. CMP-N-acetylneuraminate + GD1b <=> CMP + GT1b (R05949, EC 2.4.3.2). Catalysed by beta-galactoside alpha-2,3-sialyltransferase (sialyltransferase 4A): st3gal1; beta-galactoside alpha-2,3-sialyltransferase (sialyltransferase 4B): st3gal2.
  GT1b => GQ1b. CMP-N-acetylneuraminate + GT1b <=> CMP + GQ1b (R05950, EC 2.4.99.-). Catalysed by alpha-N-acetyl-neuraminate alpha-2,8-sialyltransferase (sialyltransferase 8E): st8sia5.
  GT1b => GQ1balpha. CMP-N-acetylneuraminate + GT1b <=> CMP + GQ1balpha (R05951). Catalysed by N-acetylgalactosaminide alpha-2,6-sialyltransferase (sialyltransferase 7F): st6galnac6.
  GT3 => GT2. UDP-N-acetyl-D-galactosamine + GT3 <=> UDP + GT2 (R05952, EC 2.4.1.92). Catalysed by (N-Acetylneuraminyl)-galactosylglucosylceramide N-acetylgalactosaminyltransferase: b4galnt1b, b4galnt1a.
  GT2 => GT1c. UDP-D-galactose + GT2 <=> UDP + GT1c (R05953, EC 2.4.1.62). Catalysed by ganglioside galactosyltransferase: b3galt4.

## Other genes on the map
  slc33a1 (101166324): acetyl-coenzyme A transporter 1 [K03372; EC 2.3.1.-]

## Compounds on the reference map, across all species
Lactosylceramide; GM3; GM2; GM1; GD1a; GT1a; GD3; GD2; GD1b; GT1b; GQ1b; GT3; GT2; GT1c; GQ1c; GP1c; GA2; Asialo-GM1; GM1b; GD1c; GD1a; GT1aalpha; GQ1balpha; GM2alpha; GM1alpha; GD1beta; Fucosyl-GM1; N-Acetylgalactosaminyl GM1b; N-Acetylgalactosaminyl GD1a; 9-O-Acetylated GD3; 9-O-Acetylated GT3

## Modules complete in this genome
  Glycosphingolipid biosynthesis, ganglio series, LacCer => GT3 (M00069)

## Related pathways
  Sphingolipid metabolism
